photosynthesis light reactions

Organism: Quercus suber
Source: CorkoakCyc enzyme list, placed on PMN pathways by enzyme name (computationally predicted pathway/genome database)

Steps:
1. hν [cytosol] + 2 plastoquinone + 4 H+ [out] + 2 H2O [in] => 2 plastoquinol + 4 H+ [in] + dioxygen [in] (EC 1.10.3.9; PSII-RXN)
   enzyme: photosystem II, encoded by LOC112004408, LOC112006662, LOC112006665, LOC112023539, LOC112008636, LOC112027381, LOC111983025, LOC112029989, LOC112010664, LOC112037841, LOC112038654, LOC112040036
2. a plastoquinol + 2 oxidized plastocyanin [in] + 2 H+ [out] => a plastoquinone + 4 H+ [in] + 2 reduced plastocyanin [in] (EC 7.1.1.6; PLASTOQUINOL--PLASTOCYANIN-REDUCTASE-RXN)
   enzyme: plastoquinol-plastocyanin reductase, encoded by LOC111995094, LOC112030978
3. hν [cytosol] + a reduced plastocyanin [in] + an oxidized ferredoxin [iron-sulfur] cluster [out] => an oxidized plastocyanin [in] + a reduced ferredoxin [iron-sulfur] cluster [out] (EC 1.97.1.12; RXN-15479)
   enzyme: photosystem I, encoded by LOC111993935, LOC112008528, LOC112008538, LOC111997160, LOC112031874, LOC111998437, LOC111999108
4. NADP+ [out] + H+ [out] + 2 reduced ferredoxin [iron-sulfur] cluster [out] <=> 2 oxidized ferredoxin [iron-sulfur] cluster [out] + NADPH [out] (EC 1.18.1.2; 1.18.1.2-RXN)
   enzyme: ferredoxin-NADP+ reductase, encoded by LOC112031481, LOC112033405, LOC112016083

Genes (24): LOC112004408, LOC112006662, LOC112006665, LOC112023539, LOC112008636, LOC112027381, LOC111983025, LOC112029989, LOC112010664, LOC112037841, LOC112038654, LOC112040036, LOC111995094, LOC112030978, LOC111993935, LOC112008528, LOC112008538, LOC111997160, LOC112031874, LOC111998437, LOC111999108, LOC112031481, LOC112033405, LOC112016083

Identifier: PWY-101
Pathway class: Electron Transfer Chains; Photosynthesis
Part of: oxygenic photosynthesis
Expected taxonomic range: Cyanobacteriota; Dictyochophyceae; Glaucocystophyceae; Chlorarachniophyceae; Raphidophyceae; Eustigmatophyceae; Dinophyceae; Chromerida; Bacillariophyta; Cryptophyta; Haptophyceae; Xanthophyceae; Chlorophyta; Euglenozoa; Rhodophyta; Phaeophyceae; Chrysophyceae; Bacteria; Viridiplantae
Evidence in the reference record: experimental

Summary (from the reference record of this pathway):
Photosynthesis is composed of two processes, the light reactions and the dark reactions. The light reactions take place in the two photosystems - photosystem I and photosystem II, where light energy is harvested and is used to power the transfer of electrons from water, via a series of electron donors and acceptors, to the final acceptor NADP+, which is reduced to NADPH. The NADPH generated by the light reactions is used for sugar synthesis in the dark reactions. The light reactions also generate a proton motive force across the thylakoid membrane, and the proton gradient is used to synthesize ATP. There are two general chemical reactions involved in the light reactions: water oxidation in photosystem II, and NADP reduction in photosystem I. Both of the photosystems are large multiprotein complexes contained within the thylakoid membranes of all types of plants, algae and cyanobacteria, and both photosystems capture the light by means of large antennae systems, consisting of chlorophylls and carotenoids. Photosystem II (PSII) utilizes solar energy for splitting water molecules, and transfers the electrons obtained from the water molecule via an electron transfer chain that ends with a plastoquinone. The excitation of the photosystem II reaction center (RC) via light absorption by chlorophylls in the antenna drives the transfer of a very high potential electron from the cluster of four chlorophylls bound to the D1- and D2-proteins (known as P680) to a pheophytin acceptor, resulting in a P680* radical. The radical transfers the electron to a firmly bound a plastoquinone (PQ) called QA, which transfers it to a second, not firmly bound PQ, called QB. When QB is fully reduced and protonated to PLASTOQUINOL-1 (PQH2) form, it diffuses from the QB-binding site into the lipid matrix of the membrane (for more information see photosystem II). The path between the two photosystems is not direct. The QB plastoquinone first transfers the electrons to a third complex, the plastoquinol--plastocyanin reductase (better known as the cytochrome b6f complex monomer), where the electrons are transferred to the protein plastocyanin. Finally plastocyanin travels to photosystem I, and delivers the electrons to one of its components, P700, which is located on the inside of the thylakoids (the lumen). photosystem I (PS I) catalyzes the light driven electron transfer from plastocyanin to a ferredoxin, which is on the stromal side of the membrane. As in photosystem II, photosystem I performs both light capturing and electron transfer. The light capturing is performed by the large antenna system that consists of 90 antenna chlorophylls and 22 carotenoids. The electron transport chain consists of six chlorophylls, two phylloquinones and three [4Fe-4S] iron-sulfur clusters. The electron transfer chain of PS I starts with P700, a heterodimer of a chlorophyll a and a chlorophyll a' (the C13 epimer of chlorophyll a). As in photosystem II, a high energy electron is removed from P700 after excitation by light, and that electron is transferred through the system. The role of the electron delivered from photosystem II by plastocyanin is to re-reduce P700. From P700 the electron is transferred stepwise to A (a chlorophyll a molecule), A0 (another chlorophyll a molecule), A1 (a phylloquinone molecule) and then through three 4Fe4S clusters, named FX, FA and FB. From the terminal 4Fe4S cluster, FB, the electron is transferred to the 2Fe2S cluster of a ferredoxin, which leaves photosystem I and transfers the electron to the ferredoxin-NADP oxidoreductase (EC 1.18.1.2), where NADP+ is finally reduced to NADPH. Under conditions of iron limitation, a flavodoxin may replace the ferredoxin [PMID 15977059]. Cyanobacterial PS I can exist in both trimeric and monomeric forms. The trimeric form has been shown to be the prominent oligomeric state at low light intensity. The monomeric unit of PSI from Synechococcus elongatus consists of 12 protein subunits, to which 127 cofactors are non-covalently bound. Some components of photosystem I and photosystem II in plants are different from those in photosynthetic microbes.
